Oxidative phosphorylation in Staphylococcus simiae CCM 7213 = CCUG 51256

Class: Energy metabolism. Proteins placed by automatic annotation (unreviewed entries).

Member. Genes: SS7213T_04290 (G5JHC9)
  2 a quinol + O2 = 2 a quinone + 2 H2O [RHEA:55376]
